Adenosylcobalamin biosynthesis in Dysgonomonas mossii DSM 22836

Class: Cofactor biosynthesis. Proteins placed by automatic annotation (unreviewed entries).

Sub-pathway: cob(II)yrinate a,c-diamide from sirohydrochlorin (anaerobic route)
Step 6 of 10: cobalt-precorrin-5B (C(1))-methyltransferase (EC 2.1.1.195). Genes: cbiD (HMPREF9456_03061, F8X4A2)
  Co-precorrin-5B + S-adenosyl-L-methionine = Co-precorrin-6A + S-adenosyl-L-homocysteine [RHEA:26285]
Step 10 of 10: cobyrinate a,c-diamide synthase (glutamine-hydrolyzing) (EC 6.3.5.11). Genes: cbiA (HMPREF9456_03052, F8X493)
  cob(II)yrinate + 2 L-glutamine + 2 ATP + 2 H2O = cob(II)yrinate a,c diamide + 2 L-glutamate + 2 ADP + 2 phosphate + 2 H(+) [RHEA:26289]

Sub-pathway: adenosylcobalamin from cob(II)yrinate a,c-diamide
Step 2 of 7: corrinoid adenosyltransferase (EC 2.5.1.17). Genes: HMPREF9456_01728 (F8WZW6)
  2 cob(II)yrinate a,c diamide + reduced [electron-transfer flavoprotein] + 2 ATP = 2 adenosylcob(III)yrinate a,c-diamide + 2 triphosphate + oxidized [electron-transfer flavoprotein] + 3 H(+) [RHEA:11528]
  2 cob(II)alamin + reduced [electron-transfer flavoprotein] + 2 ATP = 2 adenosylcob(III)alamin + 2 triphosphate + oxidized [electron-transfer flavoprotein] + 3 H(+) [RHEA:28671]
Step 2 of 7: corrinoid adenosyltransferase (EC 2.5.1.17). Genes: HMPREF9456_00290 (F8WWR4)
  2 cob(II)alamin + reduced [electron-transfer flavoprotein] + 2 ATP = 2 adenosylcob(III)alamin + 2 triphosphate + oxidized [electron-transfer flavoprotein] + 3 H(+) [RHEA:28671]
  2 cob(II)yrinate a,c diamide + reduced [electron-transfer flavoprotein] + 2 ATP = 2 adenosylcob(III)yrinate a,c-diamide + 2 triphosphate + oxidized [electron-transfer flavoprotein] + 3 H(+) [RHEA:11528]
Step 5 of 7: adenosylcobinamide-phosphate guanylyltransferase (EC 2.7.7.62); adenosylcobinamide kinase (EC 2.7.1.156). Genes: HMPREF9456_01727 (F8WZW5)
  adenosylcob(III)inamide phosphate + GTP + H(+) = adenosylcob(III)inamide-GDP + diphosphate [RHEA:22712]
  adenosylcob(III)inamide + ATP = adenosylcob(III)inamide phosphate + ADP + H(+) [RHEA:15769]
  adenosylcob(III)inamide + GTP = adenosylcob(III)inamide phosphate + GDP + H(+) [RHEA:15765]
Step 7 of 7: adenosylcobinamide-GDP ribazoletransferase (EC 2.7.8.26). Genes: cobS (HMPREF9456_01725, F8WZW3)
  alpha-ribazole 5'-phosphate + adenosylcob(III)inamide-GDP = adenosylcob(III)alamin 5'-phosphate + GMP + H(+) [RHEA:23560]
  alpha-ribazole + adenosylcob(III)inamide-GDP = adenosylcob(III)alamin + GMP + H(+) [RHEA:16049]

Not placed at a step:
Other members. Genes: cobD (HMPREF9456_01733, F8WZX1), cobQ (HMPREF9456_01735, F8WZX3), HMPREF9456_03058 (F8X499), HMPREF9456_03059 (F8X4A0), HMPREF9456_03060 (F8X4A1)
